Organism: Homo sapiens
Evidence: text mining, prediction, high-throughput screens or automatic expansion of pathway diagrams; not curated as such by hand

Text-mined or predicted regulation:
- E2F4 (Transcription factor E2F4) regulates transcription of [this gene product] [HTRIdb, PAZAR, DoRothEA confidence D; PMID 17531812]
- Transcription factors without a cited paper, each regulates transcription of [this gene product]: CEBPA, EGR1, ESR1, ETS1, FOS, FOXA1, FOXP1, GATA2, HNF4A, MITF, TFAP2C, TP53 [PAZAR, DoRothEA confidence D]; CTCF [ENCODE-proximal, HOCOMOCO, JASPAR, PAZAR, DoRothEA confidence C]

Target: SNX19
Identifier: Q92543
Protein name: Sorting nexin-19